Acetyl-CoA biosynthesis in Capnocytophaga canis

Class: Metabolic intermediate biosynthesis. Proteins placed by automatic annotation (unreviewed entries).

Sub-pathway: acetyl-CoA from acetate
Step 1 of 2: acetate kinase (EC 2.7.2.1). Genes: ackA (CCAND38_370001, A0A0B7I8W3)
  acetate + ATP = acetyl phosphate + ADP [RHEA:11352]
Step 2 of 2: phosphate acetyltransferase (EC 2.3.1.8). Genes: pta (CCAND38_370002, A0A0B7HV85)
  acetyl-CoA + phosphate = acetyl phosphate + CoA [RHEA:19521]
